Organism: Pararhodobacter aggregans. Proteins placed by automatic annotation (unreviewed entries).

Member: D-alanine--D-alanine ligase (EC 6.3.2.4). Genes: ddl (DDE23_05505, A0A2T7UV95)
  2 D-alanine + ATP = D-alanyl-D-alanine + ADP + phosphate + H(+) [RHEA:11224]
Member: UDP-N-acetylmuramate dehydrogenase (EC 1.3.1.98). Genes: murB (DDE23_05500, A0A2T7UUR7)
  UDP-N-acetyl-alpha-D-muramate + NADP(+) = UDP-N-acetyl-3-O-(1-carboxyvinyl)-alpha-D-glucosamine + NADPH + H(+) [RHEA:12248]
Member: glutamate racemase (EC 5.1.1.3). Genes: murI (DDE23_06480, A0A2T7UVT6)
  L-glutamate = D-glutamate [RHEA:12813]
Member: UDP-N-acetylmuramoyl-L-alanine--D-glutamate ligase (EC 6.3.2.9). Genes: murD (DDE23_05460, A0A2T7UUQ8)
  UDP-N-acetyl-alpha-D-muramoyl-L-alanine + D-glutamate + ATP = UDP-N-acetyl-alpha-D-muramoyl-L-alanyl-D-glutamate + ADP + phosphate + H(+) [RHEA:16429]
Member: UDP-N-acetylglucosamine 1-carboxyvinyltransferase (EC 2.5.1.7). Genes: murA (DDE23_22130, A0A2T7UKS2)
  phosphoenolpyruvate + UDP-N-acetyl-alpha-D-glucosamine = UDP-N-acetyl-3-O-(1-carboxyvinyl)-alpha-D-glucosamine + phosphate [RHEA:18681]
Member: UDP-N-acetylmuramate--L-alanine ligase (EC 6.3.2.8). Genes: murC (DDE23_05480, A0A2T7UVV4)
  UDP-N-acetyl-alpha-D-muramate + L-alanine + ATP = UDP-N-acetyl-alpha-D-muramoyl-L-alanine + ADP + phosphate + H(+) [RHEA:23372]
Member: UDP-N-acetylmuramoyl-L-alanyl-D-glutamate--2,6-diaminopimelate ligase (EC 6.3.2.13). Genes: murE (DDE23_03570, A0A2T7UXI1)
  UDP-N-acetyl-alpha-D-muramoyl-L-alanyl-D-glutamate + meso-2,6-diaminopimelate + ATP = UDP-N-acetyl-alpha-D-muramoyl-L-alanyl-gamma-D-glutamyl-meso-2,6-diaminopimelate + ADP + phosphate + H(+) [RHEA:23676]
Member: peptidoglycan glycosyltransferase (EC 2.4.99.28). Genes: DDE23_21490 (A0A2T7UL49), mtgA (DDE23_10995, A0A2T7US04), DDE23_07045 (A0A2T7UTA4), mrdB (DDE23_02885, A0A2T7UX63)
  [GlcNAc-(1->4)-Mur2Ac(oyl-L-Ala-gamma-D-Glu-L-Lys-D-Ala-D-Ala)](n)-di-trans,octa-cis-undecaprenyl diphosphate + beta-D-GlcNAc-(1->4)-Mur2Ac(oyl-L-Ala-gamma-D-Glu-L-Lys-D-Ala-D-Ala)-di-trans,octa-cis-undecaprenyl diphosphate = [GlcNAc-(1->4)-Mur2Ac(oyl-L-Ala-gamma-D-Glu-L-Lys-D-Ala-D-Ala)](n+1)-di-trans,octa-cis-undecaprenyl diphosphate + di-trans,octa-cis-undecaprenyl diphosphate + H(+) [RHEA:23708]
Member: UDP-N-acetylmuramoyl-tripeptide--D-alanyl-D-alanine ligase (EC 6.3.2.10). Genes: murF (DDE23_03575, A0A2T7UYA6)
  D-alanyl-D-alanine + UDP-N-acetyl-alpha-D-muramoyl-L-alanyl-gamma-D-glutamyl-meso-2,6-diaminopimelate + ATP = UDP-N-acetyl-alpha-D-muramoyl-L-alanyl-gamma-D-glutamyl-meso-2,6-diaminopimeloyl-D-alanyl-D-alanine + ADP + phosphate + H(+) [RHEA:28374]
Member: phospho-N-acetylmuramoyl-pentapeptide-transferase (EC 2.7.8.13). Genes: mraY (DDE23_03580, A0A2T7UY74)
  UDP-N-acetyl-alpha-D-muramoyl-L-alanyl-gamma-D-glutamyl-meso-2,6-diaminopimeloyl-D-alanyl-D-alanine + di-trans,octa-cis-undecaprenyl phosphate = di-trans,octa-cis-undecaprenyl diphospho-N-acetyl-alpha-D-muramoyl-L-alanyl-D-glutamyl-meso-2,6-diaminopimeloyl-D-alanyl-D-alanine + UMP [RHEA:28386]
Member: undecaprenyldiphospho-muramoylpentapeptide beta-N-acetylglucosaminyltransferase (EC 2.4.1.227). Genes: murG (DDE23_05475, A0A2T7UV89)
  di-trans,octa-cis-undecaprenyl diphospho-N-acetyl-alpha-D-muramoyl-L-alanyl-D-glutamyl-meso-2,6-diaminopimeloyl-D-alanyl-D-alanine + UDP-N-acetyl-alpha-D-glucosamine = di-trans,octa-cis-undecaprenyl diphospho-[N-acetyl-alpha-D-glucosaminyl-(1->4)]-N-acetyl-alpha-D-muramoyl-L-alanyl-D-glutamyl-meso-2,6-diaminopimeloyl-D-alanyl-D-alanine + UDP + H(+) [RHEA:31227]
Other members. Genes: DDE23_18620 (A0A2T7UMB1), DDE23_18410 (A0A2T7UN96), DDE23_15445 (A0A2T7UPG7), DDE23_14215 (A0A2T7UQ29), DDE23_14695 (A0A2T7UQA4), DDE23_12210 (A0A2T7UQZ1), mviN (DDE23_07000, A0A2T7USZ8), DDE23_08605 (A0A2T7UTS8), DDE23_08615 (A0A2T7UU39), DDE23_00770 (A0A2T7UW10), DDE23_03100 (A0A2T7UYR8)

Pathway: peptidoglycan biosynthesis (cell wall biogenesis) in Pararhodobacter aggregans.
